Molybdopterin biosynthesis in Cavia porcellus

Class: Cofactor biosynthesis. Proteins placed by automatic annotation (unreviewed entries).

Member: molybdopterin synthase (EC 2.8.1.12). Genes: MOCS2 (H0VU33)
  2 [molybdopterin-synthase sulfur-carrier protein]-C-terminal-Gly-aminoethanethioate + cyclic pyranopterin phosphate + H2O = molybdopterin + 2 [molybdopterin-synthase sulfur-carrier protein]-C-terminal Gly-Gly + 2 H(+) [RHEA:26333]
Member: molybdopterin molybdotransferase (EC 2.10.1.1); molybdopterin adenylyltransferase (EC 2.7.7.75). Genes: Gphn (H0VN88)
  adenylyl-molybdopterin + molybdate = Mo-molybdopterin + AMP + H(+) [RHEA:35047]
  molybdopterin + ATP + H(+) = adenylyl-molybdopterin + diphosphate [RHEA:31331]
Member: molybdopterin-synthase adenylyltransferase (EC 2.7.7.80); molybdopterin synthase sulfurtransferase (EC 2.8.1.11). Genes: MOCS3 (H0VUB6)
  [molybdopterin-synthase sulfur-carrier protein]-C-terminal Gly-Gly + ATP + H(+) = [molybdopterin-synthase sulfur-carrier protein]-C-terminal Gly-Gly-AMP + diphosphate [RHEA:43616]
  [molybdopterin-synthase sulfur-carrier protein]-C-terminal Gly-Gly-AMP + S-sulfanyl-L-cysteinyl-[cysteine desulfurase] + AH2 = [molybdopterin-synthase sulfur-carrier protein]-C-terminal-Gly-aminoethanethioate + L-cysteinyl-[cysteine desulfurase] + A + AMP + 2 H(+) [RHEA:48612]
Member: cyclic pyranopterin monophosphate synthase (EC 4.6.1.17); GTP 3',8-cyclase (EC 4.1.99.22). Genes: Mocs1 (H0VBX9)
  (8S)-3',8-cyclo-7,8-dihydroguanosine 5'-triphosphate = cyclic pyranopterin phosphate + diphosphate [RHEA:49580]
  GTP + AH2 + S-adenosyl-L-methionine = (8S)-3',8-cyclo-7,8-dihydroguanosine 5'-triphosphate + 5'-deoxyadenosine + L-methionine + A + H(+) [RHEA:49576]
Other members. Genes: MOCS2 (A0A286XZH9)
